Phospholipid metabolism in Candidatus Chlamydia sanziniae

Class: Lipid metabolism. Proteins placed by automatic annotation (unreviewed entries).

Member: phosphate acyltransferase (EC 2.3.1.274). Genes: plsX (Cs308_0585, A0A1A9HV91)
  a fatty acyl-[ACP] + phosphate = an acyl phosphate + holo-[ACP] [RHEA:42292]
